Methane metabolism - Mycobacteroides abscessus subsp. massiliense CCUG 48898 = JCM 15300
KEGG pathway mabl00680
Organism: Mycobacteroides abscessus subsp. massiliense CCUG 48898 = JCM 15300 (Prokaryotes > Bacteria > Actinomycetota > Mycobacteroides)
The steps and any description are KEGG's general ones. This genome's genes are matched to them by orthology.
Class: Metabolism > Energy metabolism

Methane is metabolized principally by methanotrophs and methanogens in the global carbon cycle. Methanotrophs consume methane as the only source of carbon, while methanogens produce methane as a metabolic byproduct. Methylotrophs, which are microorganisms that can obtain energy for growth by oxidizing one-carbon compounds, such as methanol and methane, are situated between methanotrophs and methanogens. Methanogens can obtain energy for growth by converting a limited number of substrates to methane under anaerobic conditions. Three types of methanogenic pathways are known: CO2 to methane, methanol to methane, and acetate to methane. Methanogens use 2-mercaptoethanesulfonate (CoM; coenzyme M) as the terminal methyl carrier in methanogenesis and have four enzymes for CoM biosynthesis. Coenzyme B-Coenzyme M heterodisulfide reductase (Hdr), requiring for the final reaction steps of methanogenic pathway, is divided into two types: cytoplasmic HdrABC in most methanogens and membrane-bound HdrED in Methanosarcina species. In methanotrophs and methyltrophs methane is oxidized to form formaldehyde, which is at the diverging point for further oxidation to CO2 for energy source and assimilation for biosynthesis. There are three pathways that convert formaldehyde to C2 or C3 compounds: serine pathway, ribulose monophosphate pathway, and xylulose monophosphate pathway. The first two pathways are found in prokaryotes and the third is found in yeast. As a special case of methylotrophs, various amines can be used as carbon sources in trimethylamine metabolism.

Serine biosynthesis, glycerate-3P => serine (module M00020, complete in this genome)
1) 3-Phospho-D-glycerate => 3-Phosphonooxypyruvate. 3-Phospho-D-glycerate + NAD+ <=> 3-Phosphonooxypyruvate + NADH + H+ (R01513, EC 1.1.1.95). Catalysed by D-3-phosphoglycerate dehydrogenase / 2-oxoglutarate reductase: MMASJCM_3311.
2) 3-Phosphonooxypyruvate => O-Phospho-L-serine. O-Phospho-L-serine + 2-Oxoglutarate <=> 3-Phosphonooxypyruvate + L-Glutamate (R04173, EC 2.6.1.52). Catalysed by phosphoserine aminotransferase: MMASJCM_0845.
3) O-Phospho-L-serine => L-Serine. O-Phospho-L-serine + H2O <=> L-Serine + Orthophosphate (R00582, EC 3.1.3.3). Catalysed by phosphoserine phosphatase: MMASJCM_3388.

F420 biosynthesis, archaea (module M00378, partly present)
1) 5-Amino-6-(1-D-ribitylamino)uracil => 5-Amino-5-(4-hydroxybenzyl)-6-(D-ribitylimino)-5,6-dihydrouracil. 5-Amino-6-(1-D-ribitylamino)uracil + L-Tyrosine + S-Adenosyl-L-methionine <=> 5-Amino-5-(4-hydroxybenzyl)-6-(D-ribitylimino)-5,6-dihydrouracil + Iminoglycine + L-Methionine + 5'-Deoxyadenosine (R12161, EC 2.5.1.147). Catalysed by FO synthase: MMASJCM_1346.
2) 5-Amino-5-(4-hydroxybenzyl)-6-(D-ribitylimino)-5,6-dihydrouracil => 7,8-Didemethyl-8-hydroxy-5-deazariboflavin. 5-Amino-5-(4-hydroxybenzyl)-6-(D-ribitylimino)-5,6-dihydrouracil + S-Adenosyl-L-methionine <=> 7,8-Didemethyl-8-hydroxy-5-deazariboflavin + Ammonia + L-Methionine + 5'-Deoxyadenosine (R12162, EC 4.3.1.32). Catalysed by FO synthase: MMASJCM_1346.
3) New starting compound: (2S)-2-Phospholactate => (2S)-Lactyl-2-diphospho-5'-guanosine. (2S)-2-Phospholactate + GTP <=> (2S)-Lactyl-2-diphospho-5'-guanosine + Diphosphate (R09397, EC 2.7.7.68). Catalysed by 2-phospho-L-lactate/phosphoenolpyruvate guanylyltransferase: MMASJCM_3296.
4) (2S)-Lactyl-2-diphospho-5'-guanosine + 7,8-Didemethyl-8-hydroxy-5-deazariboflavin => Coenzyme F420-0. 7,8-Didemethyl-8-hydroxy-5-deazariboflavin + (2S)-Lactyl-2-diphospho-5'-guanosine <=> Coenzyme F420-0 + GMP (R09398, EC 2.7.8.28). Catalysed by LPPG:FO 2-phospho-L-lactate transferase: MMASJCM_3604.
5) Coenzyme F420-0 => Coenzyme F420-1. Coenzyme F420-0 + GTP + L-Glutamate <=> Coenzyme F420-1 + GDP + Orthophosphate (R09399, EC 6.3.2.31). Catalysed by dehydro coenzyme F420 reductase / coenzyme F420-0:L-glutamate ligase / coenzyme F420-1:gamma-L-glutamate ligase: MMASJCM_3605.
6) Coenzyme F420-1 => Coenzyme F420. Coenzyme F420-1 + GTP + L-Glutamate <=> Coenzyme F420 + GDP + Orthophosphate (R09400, EC 6.3.2.34). Catalysed by dehydro coenzyme F420 reductase / coenzyme F420-0:L-glutamate ligase / coenzyme F420-1:gamma-L-glutamate ligase: MMASJCM_3605.

Formaldehyde assimilation, xylulose monophosphate pathway (module M00344, partly present)
1) Formaldehyde => Glycerone. Reaction R01440. No gene is listed for this step.
2) Glycerone => Glycerone phosphate. ATP + Glycerone <=> ADP + Glycerone phosphate (R01011, EC 2.7.1.29). Catalysed by triose/dihydroxyacetone kinase / FAD-AMP lyase (cyclizing): MMASJCM_0197.
3) Glycerone phosphate <=> D-Fructose 1,6-bisphosphate. D-Fructose 1,6-bisphosphate <=> Glycerone phosphate + D-Glyceraldehyde 3-phosphate (R01068, EC 4.1.2.13). Catalysed by fructose-bisphosphate aldolase, class II: MMASJCM_4353.
4) D-Fructose 1,6-bisphosphate => D-Fructose 6-phosphate. D-Fructose 1,6-bisphosphate + H2O <=> D-Fructose 6-phosphate + Orthophosphate (R00762, EC 3.1.3.11). Catalysed by fructose-1,6-bisphosphatase II: MMASJCM_1276.

Further reactions
  Glycine => L-Serine. 5,10-Methylenetetrahydrofolate + Glycine + H2O <=> Tetrahydrofolate + L-Serine (R00945, EC 2.1.2.1). Catalysed by glycine hydroxymethyltransferase: MMASJCM_1263.
  2-Phospho-D-glycerate <=> Phosphoenolpyruvate. 2-Phospho-D-glycerate <=> Phosphoenolpyruvate + H2O (R00658, EC 4.2.1.11). Catalysed by enolase 1/2/3: MMASJCM_0306, MMASJCM_1175.
  Acetate <=> Acetyl phosphate. ATP + Acetate <=> ADP + Acetyl phosphate (R00315, EC 2.7.2.1). Catalysed by acetate kinase: MMASJCM_4311.
  Acetyl phosphate <=> Acetyl-CoA. Acetyl-CoA + Orthophosphate <=> CoA + Acetyl phosphate (R00230, EC 2.3.1.8). Catalysed by phosphate acetyltransferase: MMASJCM_4312.
  Acetate <=> Acetyl-CoA. ATP + Acetate + CoA <=> AMP + Diphosphate + Acetyl-CoA (R00235, EC 6.2.1.1). Catalysed by acetyl-CoA synthetase: MMASJCM_0418.
  D-Fructose 6-phosphate => D-Fructose 1,6-bisphosphate. ATP + D-Fructose 6-phosphate <=> ADP + D-Fructose 1,6-bisphosphate (R00756, EC 2.7.1.11). Catalysed by ATP-dependent phosphofructokinase / diphosphate-dependent phosphofructokinase: MMASJCM_3334.
  L-Serine => 5,10-Methylenetetrahydromethanopterin. L-Serine + 5,6,7,8-Tetrahydromethanopterin <=> 5,10-Methylenetetrahydromethanopterin + Glycine + H2O (R09099, EC 2.1.2.1). Catalysed by glycine hydroxymethyltransferase: MMASJCM_1263.
  2-Phospho-D-glycerate <=> 3-Phospho-D-glycerate (R01518, EC 5.4.2.11). Catalysed by 2,3-bisphosphoglycerate-dependent phosphoglycerate mutase: MMASJCM_4133.
  Phosphoenolpyruvate => Enolpyruvoyl-2-diphospho-5'-guanosine. Phosphoenolpyruvate + GTP <=> Enolpyruvoyl-2-diphospho-5'-guanosine + Diphosphate (R12646, EC 2.7.7.105). Catalysed by 2-phospho-L-lactate/phosphoenolpyruvate guanylyltransferase: MMASJCM_3296.
  Enolpyruvoyl-2-diphospho-5'-guanosine + 7,8-Didemethyl-8-hydroxy-5-deazariboflavin => Dehydro coenzyme F420-0. Enolpyruvoyl-2-diphospho-5'-guanosine + 7,8-Didemethyl-8-hydroxy-5-deazariboflavin <=> GMP + Dehydro coenzyme F420-0 (R12648, EC 2.7.8.28). Catalysed by LPPG:FO 2-phospho-L-lactate transferase: MMASJCM_3604.
  Dehydro coenzyme F420-0 => Coenzyme F420-0. Coenzyme F420-0 + FMN <=> Dehydro coenzyme F420-0 + Reduced FMN (R12720, EC 1.3.8.17). Catalysed by dehydro coenzyme F420 reductase / coenzyme F420-0:L-glutamate ligase / coenzyme F420-1:gamma-L-glutamate ligase: MMASJCM_3605.
  Formate => CO2. Formate + NAD+ <=> H+ + CO2 + NADH (R00519, EC 1.17.1.9). Catalysed by formate dehydrogenase: MMASJCM_0913; formate dehydrogenase major subunit: MMASJCM_2899.
  S-(Hydroxymethyl)glutathione => S-Formylglutathione. S-(Hydroxymethyl)glutathione + NAD+ <=> S-Formylglutathione + NADH + H+ (R06983, EC 1.1.1.284). Catalysed by S-(hydroxymethyl)glutathione dehydrogenase / alcohol dehydrogenase: MMASJCM_4615.

Compounds on the reference map, across all species
CO2; Pyruvate; Acetyl-CoA; Acetate; Oxaloacetate; Glycine; Glyoxylate; Formate; L-Serine; Formaldehyde; Phosphoenolpyruvate; L-Tyrosine; D-Fructose 6-phosphate; Tetrahydrofolate; Glycerone phosphate; D-Glyceraldehyde 3-phosphate; Methanol; 5,10-Methylenetetrahydrofolate; (S)-Malate; Hydroxypyruvate; Glycerone; 3-Phospho-D-glycerate; D-Ribulose 5-phosphate; Methylamine; Acetyl phosphate; D-Xylulose 5-phosphate; CO; D-Glycerate; 2-Oxoadipate; D-Fructose 1,6-bisphosphate; Tyramine; Dimethylamine; Trimethylamine; Sulfoacetaldehyde; 2-Phospho-D-glycerate; Methanofuran; Coenzyme F420; Formylmethanofuran; O-Phospho-L-serine; S-Formylglutathione; N-Methyl-L-glutamate; Reduced coenzyme F420; Trimethylamine N-oxide; 5,6,7,8-Tetrahydromethanopterin; 5-Formyl-5,6,7,8-tetrahydromethanopterin; Methane; 3-Phosphonooxypyruvate; Coenzyme M; 2-(Methylthio)ethanesulfonate; 5,10-Methenyltetrahydromethanopterin; L-Malyl-CoA; 5,10-Methylenetetrahydromethanopterin; 5-Methyl-5,6,7,8-tetrahydromethanopterin; Coenzyme B; 5-Amino-6-(1-D-ribitylamino)uracil; Coenzyme M 7-mercaptoheptanoylthreonine-phosphate heterodisulfide; 3-Sulfopyruvate; D-arabino-Hex-3-ulose 6-phosphate; (2R)-O-Phospho-3-sulfolactate; (2R)-3-Sulfolactate; S-(Hydroxymethyl)glutathione; (R)-(Homo)2-citrate; 2-Oxopimelate; 2-Oxosuberate; 7-Oxoheptanoic acid; 7-Mercaptoheptanoic acid; 7-Mercaptoheptanoylthreonine; (-)-threo-Iso(homo)2-citrate; (R)-(Homo)3-citrate; (-)-threo-Iso(homo)3-citrate; 5-Methyl-H4SPT; Tetrahydrosarcinapterin; Coenzyme F420-3; Coenzyme F420-1; Coenzyme F420-0; 7,8-Didemethyl-8-hydroxy-5-deazariboflavin; (2S)-Lactyl-2-diphospho-5'-guanosine; (2S)-2-Phospholactate; cis-(Homo)2-aconitate; cis-(Homo)3-aconitate; gamma-Glutamyltyramine; (5-Formylfuran-3-yl)methyl phosphate; [5-(Aminomethyl)furan-3-yl]methyl phosphate; [5-(Aminomethyl)furan-3-yl]methyl diphosphate; (4-{4-[2-(gamma-L-Glutamylamino)ethyl]phenoxymethyl}furan-2-yl)methanamine; 5-Amino-5-(4-hydroxybenzyl)-6-(D-ribitylimino)-5,6-dihydrouracil; Dehydro coenzyme F420-0; Enolpyruvoyl-2-diphospho-5'-guanosine

Modules complete in this genome
  Serine biosynthesis, glycerate-3P => serine (M00020)

Related pathways
  Glycolysis / Gluconeogenesis; Pentose phosphate pathway; Glycine, serine and threonine metabolism; Lysine biosynthesis; Glyoxylate and dicarboxylate metabolism; Other carbon fixation pathways; Riboflavin metabolism; Folate biosynthesis; Nitrogen metabolism; Sulfur metabolism
